A KEGG organism pathway
Organism: Hymenobacter sp. PAMC 26628 (Prokaryotes > Bacteria > Bacteroidota > Hymenobacter)
Derived from the reference map by orthology, which does not show that the pathway is active here.

## Genes
* AXW84_02345: DNA mismatch repair protein MutS [K03555]
* AXW84_12560: DNA mismatch repair protein MutS [K07456]
* AXW84_04830: DNA mismatch repair protein MutL [K03572]
* AXW84_08100: ATP-dependent DNA helicase [K03657; EC 5.6.2.4]
* AXW84_05280: hypothetical protein [K03601; EC 3.1.11.6]
* AXW84_21125: single-stranded-DNA-specific exonuclease RecJ [K07462; EC 3.1.-.-]
* AXW84_02615: single-stranded DNA-binding protein [K03111]
* AXW84_12035: hypothetical protein [K03111]
* AXW84_16745: DNA polymerase III subunit alpha [K02337; EC 2.7.7.7]
* AXW84_10930: DNA polymerase III subunit beta [K02338; EC 2.7.7.7]
* AXW84_03505: DNA polymerase III subunit gamma/tau [K02343; EC 2.7.7.7]
* AXW84_09420: DNA polymerase III subunit delta [K02340; EC 2.7.7.7]
* AXW84_17110: DNA polymerase III subunit delta [K02341; EC 2.7.7.7]
* AXW84_08940: DNA polymerase III subunit epsilon [K02342; EC 2.7.7.7]
* AXW84_10530: DNA ligase (NAD(+)) LigA [K01972; EC 6.5.1.2]

This pathway is Mismatch repair - Hymenobacter sp. PAMC 26628.
KEGG pathway hyz03430
Class: Genetic Information Processing > Replication and repair
